A KEGG organism pathway
Organism: Microbispora hainanensis (Prokaryotes > Bacteria > Actinomycetota > Microbispora)
The steps and any description are KEGG's general ones. This genome's genes are matched to them by orthology.

Reaction sequence 1
1. beta-D-Glucose 6-phosphate => D-Glucono-1,5-lactone 6-phosphate. beta-D-Glucose 6-phosphate + NADP+ <=> D-Glucono-1,5-lactone 6-phosphate + NADPH + H+ (R02736, EC 1.1.1.363, 1.1.1.49). Catalysed by glucose-6-phosphate 1-dehydrogenase: zwf (OHB01_34670). Alternatively: beta-D-Glucose 6-phosphate + NAD+ <=> D-Glucono-1,5-lactone 6-phosphate + NADH + H+ (R10907, EC 1.1.1.363). Catalysed by glucose-6-phosphate 1-dehydrogenase: zwf.
2. D-Glucono-1,5-lactone 6-phosphate => 6-Phospho-D-gluconate. D-Glucono-1,5-lactone 6-phosphate + H2O <=> 6-Phospho-D-gluconate (R02035, EC 3.1.1.31). Catalysed by 6-phosphogluconolactonase: pgl (OHB01_34680); 6-phosphogluconolactonase: OHB01_25015, OHB01_33550.
3. 6-Phospho-D-gluconate => D-Ribulose 5-phosphate. 6-Phospho-D-gluconate + NADP+ <=> D-Ribulose 5-phosphate + CO2 + NADPH + H+ (R01528, EC 1.1.1.44). Catalysed by 6-phosphogluconate dehydrogenase: gnd (OHB01_09955), gndA (OHB01_36040). Alternatively: 6-Phospho-D-gluconate + NAD+ <=> D-Ribulose 5-phosphate + CO2 + NADH + H+ (R10221, EC 1.1.1.343). Catalysed by 6-phosphogluconate dehydrogenase: gnd, gndA.
4. D-Ribulose 5-phosphate <=> D-Xylulose 5-phosphate (R01529, EC 5.1.3.1). Catalysed by ribulose-phosphate 3-epimerase: rpe (OHB01_23975).
5. From the product of step 3: D-Ribulose 5-phosphate <=> D-Ribose 5-phosphate. D-Ribose 5-phosphate <=> D-Ribulose 5-phosphate (R01056, EC 5.3.1.6). Catalysed by ribose 5-phosphate isomerase B: OHB01_00155, OHB01_06725.
6. D-Ribose 5-phosphate + D-Xylulose 5-phosphate <=> Sedoheptulose 7-phosphate + D-Glyceraldehyde 3-phosphate. Sedoheptulose 7-phosphate + D-Glyceraldehyde 3-phosphate <=> D-Ribose 5-phosphate + D-Xylulose 5-phosphate (R01641, EC 2.2.1.1). Catalysed by transketolase: OHB01_02240, tkt (OHB01_34655).
7. Sedoheptulose 7-phosphate + D-Glyceraldehyde 3-phosphate <=> D-Erythrose 4-phosphate + D-Fructose 6-phosphate (R08575, EC 2.2.1.2). Catalysed by transaldolase: tal (OHB01_34660).
8. D-Erythrose 4-phosphate + D-Xylulose 5-phosphate <=> D-Fructose 6-phosphate + D-Glyceraldehyde 3-phosphate. D-Fructose 6-phosphate + D-Glyceraldehyde 3-phosphate <=> D-Erythrose 4-phosphate + D-Xylulose 5-phosphate (R01067, EC 2.2.1.1). Catalysed by transketolase: OHB01_02240, tkt.
9. D-Fructose 6-phosphate <=> alpha-D-Glucose 6-phosphate. alpha-D-Glucose 6-phosphate <=> D-Fructose 6-phosphate (R13199, EC 5.3.1.9). Catalysed by glucose-6-phosphate isomerase: OHB01_34665.
10. alpha-D-Glucose 6-phosphate <=> beta-D-Glucose 6-phosphate (R02739, EC 5.3.1.9). Catalysed by glucose-6-phosphate isomerase: OHB01_34665.

Reaction sequence 2
1. beta-D-Glucose 6-phosphate => D-Glucono-1,5-lactone 6-phosphate. Reaction R02736 (zwf), as in step 1 of reaction sequence 1.
2. D-Glucono-1,5-lactone 6-phosphate => 6-Phospho-D-gluconate. Reaction R02035 (pgl, OHB01_25015, OHB01_33550), as in step 2 of reaction sequence 1.
3. 6-Phospho-D-gluconate => 2-Dehydro-3-deoxy-6-phospho-D-gluconate. 6-Phospho-D-gluconate <=> 2-Dehydro-3-deoxy-6-phospho-D-gluconate + H2O (R02036, EC 4.2.1.12). Catalysed by phosphogluconate dehydratase: edd (OHB01_32970).
4. 2-Dehydro-3-deoxy-6-phospho-D-gluconate <=> D-Glyceraldehyde 3-phosphate + Pyruvate (R05605, EC 4.1.2.14). Catalysed by 2-dehydro-3-deoxyphosphogluconate aldolase / (4S)-4-hydroxy-2-oxoglutarate aldolase: OHB01_10920, eda (OHB01_32980).

Reaction sequence 3 (genes listed for only part of it)
1. D-Ribulose 5-phosphate + Formaldehyde <=> D-arabino-Hex-3-ulose 6-phosphate. Reaction R05338. No gene is listed for this step.
2. D-arabino-Hex-3-ulose 6-phosphate <=> D-Fructose 6-phosphate. Reaction R05339. No gene is listed for this step.
3. D-Fructose 6-phosphate => D-Fructose 1,6-bisphosphate. ATP + D-Fructose 6-phosphate <=> ADP + D-Fructose 1,6-bisphosphate (R00756, EC 2.7.1.11). Catalysed by ATP-dependent phosphofructokinase / diphosphate-dependent phosphofructokinase: OHB01_23685.
4. D-Fructose 1,6-bisphosphate <=> D-Glyceraldehyde 3-phosphate. D-Fructose 1,6-bisphosphate <=> Glycerone phosphate + D-Glyceraldehyde 3-phosphate (R01068, EC 4.1.2.13). Catalysed by fructose-bisphosphate aldolase, class II: fbaA (OHB01_12210).

Further reactions
* D-Ribose 5-phosphate <=> 5-Phospho-alpha-D-ribose 1-diphosphate. ATP + D-Ribose 5-phosphate <=> AMP + 5-Phospho-alpha-D-ribose 1-diphosphate (R01049, EC 2.7.6.1). Catalysed by ribose-phosphate pyrophosphokinase: OHB01_05460.
* 2-Dehydro-3-deoxy-D-gluconate => 2-Dehydro-3-deoxy-6-phospho-D-gluconate. ATP + 2-Dehydro-3-deoxy-D-gluconate <=> ADP + 2-Dehydro-3-deoxy-6-phospho-D-gluconate (R01541, EC 2.7.1.45). Catalysed by 2-dehydro-3-deoxygluconokinase: OHB01_08880, OHB01_10915, OHB01_14655, OHB01_32220.
* D-Xylulose 5-phosphate => D-Glyceraldehyde 3-phosphate. D-Xylulose 5-phosphate + Orthophosphate <=> Acetyl phosphate + D-Glyceraldehyde 3-phosphate + H2O (R01621, EC 4.1.2.9). Catalysed by xylulose-5-phosphate/fructose-6-phosphate phosphoketolase: OHB01_35220.
* D-Fructose 6-phosphate <=> D-Fructose 1,6-bisphosphate. Diphosphate + D-Fructose 6-phosphate <=> Orthophosphate + D-Fructose 1,6-bisphosphate (R00764, EC 2.7.1.90). Catalysed by ATP-dependent phosphofructokinase / diphosphate-dependent phosphofructokinase: OHB01_23685.
* D-Fructose 1,6-bisphosphate => D-Fructose 6-phosphate. D-Fructose 1,6-bisphosphate + H2O <=> D-Fructose 6-phosphate + Orthophosphate (R00762, EC 3.1.3.11). Catalysed by fructose-1,6-bisphosphatase II: glpX (OHB01_04815).
* alpha-D-Glucose 6-phosphate <=> beta-D-Fructose 6-phosphate (R02740, EC 5.3.1.9). Catalysed by glucose-6-phosphate isomerase: OHB01_34665.
* D-Ribose <=> D-Ribose 5-phosphate. ATP + D-Ribose <=> ADP + D-Ribose 5-phosphate (R01051, EC 2.7.1.15). Catalysed by ribokinase: OHB01_35720, OHB01_36445.
* 2-Deoxy-D-ribose 5-phosphate <=> D-Glyceraldehyde 3-phosphate. 2-Deoxy-D-ribose 5-phosphate <=> D-Glyceraldehyde 3-phosphate + Acetaldehyde (R01066, EC 4.1.2.4). Catalysed by deoxyribose-phosphate aldolase: deoC (OHB01_14570).
* Deoxyribose <=> 2-Deoxy-D-ribose 5-phosphate. 2-Deoxy-D-ribose 5-phosphate + ADP <=> Deoxyribose + ATP (R02750, EC 2.7.1.15). Catalysed by ribokinase: OHB01_35720, OHB01_36445.

Other genes on the map
* OHB01_10380: glucose 1-dehydrogenase [K22969; EC 1.1.1.47]

Compounds on the reference map, across all species
Pyruvate; D-Glucose; D-Fructose 6-phosphate; D-Ribose 5-phosphate; D-Glyceraldehyde 3-phosphate; 5-Phospho-alpha-D-ribose 1-diphosphate; D-Ribose; 3-Phospho-D-glycerate; D-Glucono-1,5-lactone; D-Ribulose 5-phosphate; 2-Dehydro-3-deoxy-D-gluconate; beta-D-Glucose; D-Xylulose 5-phosphate; D-Gluconic acid; D-Glycerate; D-Erythrose 4-phosphate; 6-Phospho-D-gluconate; D-Fructose 1,6-bisphosphate; D-Glyceraldehyde; alpha-D-Ribose 1-phosphate; 2-Phospho-D-glycerate; alpha-D-Glucose 6-phosphate; 2-Deoxy-D-ribose 1-phosphate; 2-Deoxy-D-ribose 5-phosphate; D-Ribose 1,5-bisphosphate; beta-D-Glucose 6-phosphate; D-Ribulose 1,5-bisphosphate; 6-Phospho-2-dehydro-D-gluconate; D-Glucono-1,5-lactone 6-phosphate; Deoxyribose; Sedoheptulose; 2-Amino-2-deoxy-D-gluconate; 2-Dehydro-3-deoxy-6-phospho-D-gluconate; Sedoheptulose 7-phosphate; D-arabino-Hex-3-ulose 6-phosphate; 2-Keto-D-gluconic acid; D-Glucosaminate-6-phosphate

This pathway is Pentose phosphate pathway - Microbispora hainanensis.
KEGG pathway mhai00030
Class: Metabolism > Carbohydrate metabolism

The pentose phosphate pathway is a process of glucose turnover that produces NADPH as reducing equivalents and pentoses as essential parts of nucleotides. There are two different phases in the pathway. One is irreversible oxidative phase in which glucose-6P is converted to ribulose-5P by oxidative decarboxylation, and NADPH is generated. The other is reversible non-oxidative phase in which phosphorylated sugars are interconverted to generate xylulose-5P, ribulose-5P, and ribose-5P. Phosphoribosyl pyrophosphate (PRPP) formed from ribose-5P is an activated compound used in the biosynthesis of histidine and purine/pyrimidine nucleotides. This pathway map also shows the Entner-Doudoroff pathway where 6-P-gluconate is dehydrated and then cleaved into pyruvate and glyceraldehyde-3P.

Modules complete in this genome
* Pentose phosphate pathway (Pentose phosphate cycle) (M00004)
* PRPP biosynthesis, ribose-5P => PRPP (M00005)
* Pentose phosphate pathway, oxidative phase, glucose-6P => ribulose-5P (M00006)
* Pentose phosphate pathway, non-oxidative phase, fructose-6P => ribose-5P (M00007)
* Entner-Doudoroff pathway, glucose-6P => glyceraldehyde-3P + pyruvate (M00008)

Related pathways
* Glycolysis / Gluconeogenesis; Pentose and glucuronate interconversions; Galactose metabolism; Purine metabolism; Pyrimidine metabolism; Histidine metabolism; Glyoxylate and dicarboxylate metabolism; Vitamin B6 metabolism
